Molybdopterin biosynthesis in Sphaerotilus natans subsp. natans DSM 6575

Class: Cofactor biosynthesis. Proteins placed by automatic annotation (unreviewed entries).

Member: molybdopterin synthase (EC 2.8.1.12). Genes: X805_16270 (A0A059KMQ2)
  2 [molybdopterin-synthase sulfur-carrier protein]-C-terminal-Gly-aminoethanethioate + cyclic pyranopterin phosphate + H2O = molybdopterin + 2 [molybdopterin-synthase sulfur-carrier protein]-C-terminal Gly-Gly + 2 H(+) [RHEA:26333]
Member: molybdopterin adenylyltransferase (EC 2.7.7.75). Genes: X805_38140 (A0A059KGN6)
  molybdopterin + ATP + H(+) = adenylyl-molybdopterin + diphosphate [RHEA:31331]
Member: molybdopterin molybdotransferase (EC 2.10.1.1). Genes: X805_16250 (A0A059KN10), X805_12150 (A0A059KPP2)
  adenylyl-molybdopterin + molybdate = Mo-molybdopterin + AMP + H(+) [RHEA:35047]
Member: GTP 3',8-cyclase (EC 4.1.99.22). Genes: moaA (X805_01120, A0A059KS52)
  GTP + AH2 + S-adenosyl-L-methionine = (8S)-3',8-cyclo-7,8-dihydroguanosine 5'-triphosphate + 5'-deoxyadenosine + L-methionine + A + H(+) [RHEA:49576]
Member: cyclic pyranopterin monophosphate synthase (EC 4.6.1.17). Genes: moaC (X805_22860, A0A059KKY2)
  (8S)-3',8-cyclo-7,8-dihydroguanosine 5'-triphosphate = cyclic pyranopterin phosphate + diphosphate [RHEA:49580]
